Target: C11orf16
Organism: Homo sapiens
Evidence: text mining, prediction, high-throughput screens or automatic expansion of pathway diagrams; not curated as such by hand
Identifier: Q9NQ32
Protein name: Uncharacterized protein C11orf16

Text-mined or predicted regulation:
- Transcription factors without a cited paper, each regulates transcription of C11orf16: CTCF, STAT1 [PAZAR, DoRothEA confidence D]